Lipoprotein biosynthesis (diacylglyceryl transfer) in Microbacterium bovistercoris

Class: Protein modification. Proteins placed by automatic annotation (unreviewed entries).

Member: phosphatidylglycerol--prolipoprotein diacylglyceryl transferase (EC 2.5.1.145). Genes: lgt (DY023_09635, A0A371NTI0)
  L-cysteinyl-[prolipoprotein] + a 1,2-diacyl-sn-glycero-3-phospho-(1'-sn-glycerol) = an S-1,2-diacyl-sn-glyceryl-L-cysteinyl-[prolipoprotein] + sn-glycerol 1-phosphate + H(+) [RHEA:56712]
